Pathway: Insect hormone biosynthesis - Etheostoma cragini (Arkansas darter)
KEGG pathway ecra00981
Organism: Etheostoma cragini (Arkansas darter) (Eukaryotes > Animals > Fishes > other Teleostei)
Genes are placed on KEGG's reference pathway by orthology. The organism may not use every step.
Class: Metabolism > Metabolism of terpenoids and polyketides

[Reactions]
  2-trans,6-trans-Farnesal => Farnesoic acid. 2-trans,6-trans-Farnesal + NAD+ + H2O <=> Farnesoic acid + NADH + H+ (R08146, EC 1.2.1.3). Catalysed by aldehyde dehydrogenase (NAD+): 117942112, 117946635, aldh3a2b (117955116), aldh16a1 (117957696).
  Cholesterol => 7-Dehydrocholesterol. Cholesterol + Oxygen + NADH + H+ <=> 7-Dehydrocholesterol + NAD+ + 2 H2O (R11007, EC 1.14.19.21). Catalysed by cholesterol 7-desaturase: zgc:92275 (117959585).
  Cholesterol => 7-Dehydrocholesterol. Cholesterol + Oxygen + NADPH + H+ <=> 7-Dehydrocholesterol + NADP+ + 2 H2O (R11008, EC 1.14.19.21). Catalysed by cholesterol 7-desaturase: zgc:92275.
